FAD biosynthesis in Serinibacter salmoneus

Class: Cofactor biosynthesis. Proteins placed by automatic annotation (unreviewed entries).

Sub-pathway: FAD from FMN
Step 1 of 1: FAD synthase (EC 2.7.7.2); riboflavin kinase (EC 2.7.1.26). Genes: ATL40_0896 (A0A2A9CY29)
  FMN + ATP + H(+) = FAD + diphosphate [RHEA:17237]
  riboflavin + ATP = FMN + ADP + H(+) [RHEA:14357]
